One subsystem of AGORA2 Lachnospiraceae nov ERR2221263, a genome-scale metabolic model of Lachnospiraceae nov ERR2221263, version 2.01: 5 reactions and 6 genes.
Reactions are grouped by the subsystem they have in other AGORA2 strains.

1. fumarate reductase, EC 1.3.99.1
   2-Demethylmenaquinol 8 + Fumarate -> 2-Demethylmenaquinone 8 + Succinate  (cytoplasm)
   MetaNetX MNXR69006

2. fumarate reductase, EC 1.3.99.1
   Fumarate + Ubiquinol-8 -> Ubiquinone-8 + Succinate  (cytoplasm)

3. Fumarase, EC 4.2.1.2
   Fumarate + H2O <-> L-malate  (cytoplasm)
   Genes: ERR2221263.contigs.RAST.CDS.332 or ERR2221263.contigs.RAST.CDS.331
   Rhea 12463; KEGG R01082; MetaNetX MNXR99705

4. Oxaloacetate synthase, reversible, EC 2.3.3.1, 2.3.3.3, 4.1.3.7
   Citrate + CoA + H+ <-> Acetyl-CoA + H2O + Oxaloacetate  (cytoplasm)
   Genes: ERR2221263.contigs.RAST.CDS.2602 or ERR2221263.contigs.RAST.CDS.2043 or ERR2221263.contigs.RAST.CDS.1774
   MetaNetX MNXR1298

5. phosphoenolpyruvate carboxykinase, EC 4.1.1.49
   ATP + Oxaloacetate <-> ADP + CO2 + Phosphoenolpyruvate  (cytoplasm)
   Genes: ERR2221263.contigs.RAST.CDS.950
   MetaNetX MNXR4383

Subsystem: Citric acid cycle